Tryptophan metabolism - Pseudoduganella umbonata
KEGG pathway mum00380
Organism: Pseudoduganella umbonata (Prokaryotes > Bacteria > Betaproteobacteria > Pseudoduganella)
Genes are placed on KEGG's reference pathway by orthology. The organism may not use every step.
Class: Metabolism > Amino acid metabolism

Reactions
- L-Tryptophan => L-Formylkynurenine. L-Tryptophan + Oxygen <=> L-Formylkynurenine (R00678, EC 1.13.11.11). Catalysed by tryptophan 2,3-dioxygenase: kynA (FCL38_11555).
- 3-Hydroxy-L-kynurenine => 3-Hydroxyanthranilate. 3-Hydroxy-L-kynurenine + H2O <=> 3-Hydroxyanthranilate + L-Alanine (R02668, EC 3.7.1.3). Catalysed by kynureninase: kynU (FCL38_11550).
- 2-Amino-3-carboxymuconate semialdehyde => 2-Aminomuconate semialdehyde. 2-Amino-3-carboxymuconate semialdehyde <=> 2-Aminomuconate semialdehyde + CO2 (R04323, EC 4.1.1.45). Catalysed by aminocarboxymuconate-semialdehyde decarboxylase: FCL38_30730.
- 5-Hydroxy-L-tryptophan => Serotonin. 5-Hydroxy-L-tryptophan <=> Serotonin + CO2 (R02701, EC 4.1.1.28). Catalysed by aromatic-L-amino-acid/L-tryptophan decarboxylase: FCL38_10025.
- L-Tryptophan => Tryptamine. L-Tryptophan <=> Tryptamine + CO2 (R00685, EC 4.1.1.105, 4.1.1.28). Catalysed by aromatic-L-amino-acid/L-tryptophan decarboxylase: FCL38_10025.
- 3-Hydroxyanthranilate => Cinnavalininate. 2 3-Hydroxyanthranilate + 4 Oxygen <=> Cinnavalininate + 2 Superoxide + 2 Hydrogen peroxide + 2 H+ (R02670, EC 1.11.1.6). Catalysed by catalase: FCL38_01770, FCL38_04120, FCL38_12810, FCL38_15275, FCL38_17670.
- Indole-3-acetaldehyde => Indole-3-acetate. Indole-3-acetaldehyde + NAD+ + H2O <=> Indole-3-acetate + NADH + H+ (R02678, EC 1.2.1.3). Catalysed by aldehyde dehydrogenase (NAD+): FCL38_00885, FCL38_01380, FCL38_25920.
- (Indol-3-yl)acetamide => Indole-3-acetate. (Indol-3-yl)acetamide + H2O <=> Indole-3-acetate + Ammonia (R03096, EC 3.5.1.4). Catalysed by amidase: FCL38_01255, FCL38_10490, FCL38_23270.
- L-Formylkynurenine => Formylanthranilate. L-Formylkynurenine + H2O <=> Formylanthranilate + L-Alanine (R03936, EC 3.7.1.3). Catalysed by kynureninase: kynU.
- L-Kynurenine => Anthranilate. L-Kynurenine + H2O <=> Anthranilate + L-Alanine (R00987, EC 3.7.1.3). Catalysed by kynureninase: kynU.
- 3-Hydroxykynurenamine => 4,8-Dihydroxyquinoline. 3-Hydroxykynurenamine + Oxygen <=> 4,8-Dihydroxyquinoline + Ammonia + Hydrogen peroxide (R04907, EC 1.4.3.4). Catalysed by monoamine oxidase: FCL38_06070, FCL38_15715, FCL38_23760.
- 2-Oxoadipate => Glutaryl-CoA. 2-Oxoadipate + CoA + NAD+ <=> Glutaryl-CoA + CO2 + NADH + H+ (R01933, EC 1.2.1.-). Catalysed by dihydrolipoyl dehydrogenase: lpdA (FCL38_12680), lpdA (FCL38_14805), FCL38_19690; 2-oxoglutarate dehydrogenase E2 component (dihydrolipoamide succinyltransferase): odhB (FCL38_12690).
- Glutaryl-CoA => Crotonoyl-CoA. Glutaryl-CoA + Electron-transferring flavoprotein <=> Crotonoyl-CoA + Reduced electron-transferring flavoprotein + CO2 (R02488, EC 1.3.8.6). Catalysed by glutaryl-CoA dehydrogenase: FCL38_07265.
- Acetoacetyl-CoA => Acetyl-CoA. 2 Acetyl-CoA <=> CoA + Acetoacetyl-CoA (R00238, EC 2.3.1.9). Catalysed by acetyl-CoA C-acetyltransferase: FCL38_00830, FCL38_05800, FCL38_19940, FCL38_21465.
- 5-Hydroxykynurenine => 5-Hydroxykynurenamine. 5-Hydroxykynurenamine + CO2 <=> 5-Hydroxykynurenine (R04909, EC 4.1.1.28). Catalysed by aromatic-L-amino-acid/L-tryptophan decarboxylase: FCL38_10025.
- 5-Hydroxykynurenamine => 4,6-Dihydroxyquinoline. 5-Hydroxykynurenamine + H2O + Oxygen <=> 4,6-Dihydroxyquinoline + Ammonia + Hydrogen peroxide + H2O (R04908, EC 1.4.3.4). Catalysed by monoamine oxidase: FCL38_06070, FCL38_15715, FCL38_23760.
- Serotonin => 5-Hydroxyindoleacetaldehyde. Serotonin + H2O + Oxygen <=> 5-Hydroxyindoleacetaldehyde + Ammonia + Hydrogen peroxide (R02908, EC 1.4.3.4). Catalysed by monoamine oxidase: FCL38_06070, FCL38_15715, FCL38_23760.
- 5-Hydroxyindoleacetaldehyde => 5-Hydroxyindoleacetate. 5-Hydroxyindoleacetaldehyde + NAD+ + H2O <=> 5-Hydroxyindoleacetate + H+ + NADH (R04903, EC 1.2.1.3). Catalysed by aldehyde dehydrogenase (NAD+): FCL38_00885, FCL38_01380, FCL38_25920.
- Tryptamine => Indole-3-acetaldehyde. Tryptamine + H2O + Oxygen <=> Indole-3-acetaldehyde + Ammonia + Hydrogen peroxide (R02173, EC 1.4.3.4). Catalysed by monoamine oxidase: FCL38_06070, FCL38_15715, FCL38_23760.
